EMBL GEMs Mycobacterium riyadhense DSM 45176: Cell Envelope Biosynthesis
Organism: Mycobacterium riyadhense DSM 45176
93 reactions and 49 genes.
The model file names no subsystems; reactions are grouped by the subsystem or pathway that their identifiers have in BiGG, VMH, KEGG or MetaCyc, so a group may be only a fragment of its pathway.

- Acetoacetyl-ACP + H+ + Nicotinamide adenine dinucleotide phosphate - reduced <-> (3R)-3-Hydroxyacyl-[acyl-carrier protein] + Nicotinamide adenine dinucleotide phosphate in the cytosol. 3-oxoacyl-[acyl-carrier-protein] reductase (n-C4:0) (EC 1.1.1.100), encoded by WP_085249595.1 or AADZ78_RS23255 [WP_085250631_1] or AADZ78_RS23000 [WP_085250676_1] or AADZ78_RS02055 [WP_085251619_1] or AADZ78_RS24425 [WP_085252605_1] or AADZ78_RS01460 [WP_085252759_1].
- (3R)-3-Hydroxyacyl-[acyl-carrier protein] -> But-2-enoyl-[acyl-carrier protein] + H2O in the cytosol. 3-hydroxyacyl-[acyl-carrier-protein] dehydratase (n-C4:0) (EC 4.2.1.58), no gene assigned.
- But-2-enoyl-[acyl-carrier protein] + H+ + Nicotinamide adenine dinucleotide - reduced -> Butyryl-ACP (n-C4:0ACP) + Nicotinamide adenine dinucleotide in the cytosol. Enoyl-[acyl-carrier-protein] reductase (NADH) (n-C4:0) (EC 2.3.1.-), encoded by ipdC [WP_085251144_1].
- Butyryl-ACP (n-C4:0ACP) + H+ + Malonyl-[acyl-carrier protein] -> 3-Oxohexanoyl-[acyl-carrier protein] + Acyl carrier protein + CO2 in the cytosol. 3-oxoacyl-[acyl-carrier-protein] synthase (n-C6:0) (EC 2.3.1.86), encoded by WP_085252840.1.
- 3-Oxohexanoyl-[acyl-carrier protein] + H+ + Nicotinamide adenine dinucleotide phosphate - reduced <-> (R)-3-Hydroxyhexanoyl-[acyl-carrier protein] + Nicotinamide adenine dinucleotide phosphate in the cytosol. 3-oxoacyl-[acyl-carrier-protein] reductase (n-C6:0) (EC 2.3.1.86), encoded by WP_085249595.1 or AADZ78_RS23255 [WP_085250631_1] or AADZ78_RS23000 [WP_085250676_1] or AADZ78_RS02055 [WP_085251619_1] or AADZ78_RS24425 [WP_085252605_1] or AADZ78_RS01460 [WP_085252759_1].
- (R)-3-Hydroxyhexanoyl-[acyl-carrier protein] -> H2O + Trans-Hex-2-enoyl-[acyl-carrier protein] in the cytosol. 3-hydroxyacyl-[acyl-carrier-protein] dehydratase (n-C6:0) (EC 4.2.1.59), no gene assigned.
- H+ + Nicotinamide adenine dinucleotide - reduced + Trans-Hex-2-enoyl-[acyl-carrier protein] -> Hexanoyl-ACP (n-C6:0ACP) + Nicotinamide adenine dinucleotide in the cytosol. Enoyl-[acyl-carrier-protein] reductase (NADH) (n-C6:0) (EC 2.3.1.-), encoded by ipdC [WP_085251144_1].
- H+ + Hexanoyl-ACP (n-C6:0ACP) + Malonyl-[acyl-carrier protein] -> 3-Oxooctanoyl-[acyl-carrier protein] + Acyl carrier protein + CO2 in the cytosol. 3-oxoacyl-[acyl-carrier-protein] synthase (n-C8:0) (EC 2.3.1.86), encoded by WP_085252840.1.
- 3-Oxooctanoyl-[acyl-carrier protein] + H+ + Nicotinamide adenine dinucleotide phosphate - reduced <-> (R)-3-Hydroxyoctanoyl-[acyl-carrier protein] + Nicotinamide adenine dinucleotide phosphate in the cytosol. 3-oxoacyl-[acyl-carrier-protein] reductase (n-C8:0) (EC 2.3.1.86), encoded by WP_085249595.1 or AADZ78_RS23255 [WP_085250631_1] or AADZ78_RS23000 [WP_085250676_1] or AADZ78_RS02055 [WP_085251619_1] or AADZ78_RS24425 [WP_085252605_1] or AADZ78_RS01460 [WP_085252759_1].
- (R)-3-Hydroxyoctanoyl-[acyl-carrier protein] -> H2O + Trans-Oct-2-enoyl-[acyl-carrier protein] in the cytosol. 3-hydroxyacyl-[acyl-carrier-protein] dehydratase (n-C8:0) (EC 4.2.1.59), no gene assigned.
- H+ + Nicotinamide adenine dinucleotide - reduced + Trans-Oct-2-enoyl-[acyl-carrier protein] -> Nicotinamide adenine dinucleotide + Octanoyl-ACP (n-C8:0ACP) in the cytosol. Enoyl-[acyl-carrier-protein] reductase (NADH) (n-C8:0) (EC 2.3.1.-), encoded by ipdC [WP_085251144_1].
- H+ + Malonyl-[acyl-carrier protein] + Octanoyl-ACP (n-C8:0ACP) -> 3-Oxodecanoyl-[acyl-carrier protein] + Acyl carrier protein + CO2 in the cytosol. 3-oxoacyl-[acyl-carrier-protein] synthase (n-C10:0) (EC 2.3.1.86), encoded by WP_085252840.1.
- 3-Oxodecanoyl-[acyl-carrier protein] + H+ + Nicotinamide adenine dinucleotide phosphate - reduced <-> (R)-3-Hydroxydecanoyl-[acyl-carrier protein] + Nicotinamide adenine dinucleotide phosphate in the cytosol. 3-oxoacyl-[acyl-carrier-protein] reductase (n-C10:0) (EC 2.3.1.86), encoded by WP_085249595.1 or AADZ78_RS23255 [WP_085250631_1] or AADZ78_RS23000 [WP_085250676_1] or AADZ78_RS02055 [WP_085251619_1] or AADZ78_RS24425 [WP_085252605_1] or AADZ78_RS01460 [WP_085252759_1].
- (R)-3-Hydroxydecanoyl-[acyl-carrier protein] -> H2O + Trans-Dec-2-enoyl-[acyl-carrier protein] in the cytosol. 3-hydroxyacyl-[acyl-carrier-protein] dehydratase (n-C10:0) (EC 4.2.1.59), no gene assigned.
- H+ + Nicotinamide adenine dinucleotide - reduced + Trans-Dec-2-enoyl-[acyl-carrier protein] -> Decanoyl-ACP (n-C10:0ACP) + Nicotinamide adenine dinucleotide in the cytosol. Enoyl-[acyl-carrier-protein] reductase (NADH) (n-C10:0) (EC 2.3.1.-), encoded by ipdC [WP_085251144_1].
- Decanoyl-ACP (n-C10:0ACP) + H+ + Malonyl-[acyl-carrier protein] -> 3-Oxododecanoyl-[acyl-carrier protein] + Acyl carrier protein + CO2 in the cytosol. 3-oxoacyl-[acyl-carrier-protein] synthase (n-C12:0) (EC 2.3.1.86), encoded by WP_085252840.1.
- 3-Oxododecanoyl-[acyl-carrier protein] + H+ + Nicotinamide adenine dinucleotide phosphate - reduced <-> (R)-3-Hydroxydodecanoyl-[acyl-carrier protein] + Nicotinamide adenine dinucleotide phosphate in the cytosol. 3-oxoacyl-[acyl-carrier-protein] reductase (n-C12:0) (EC 2.3.1.86), encoded by WP_085249595.1 or AADZ78_RS23255 [WP_085250631_1] or AADZ78_RS23000 [WP_085250676_1] or AADZ78_RS02055 [WP_085251619_1] or AADZ78_RS24425 [WP_085252605_1] or AADZ78_RS01460 [WP_085252759_1].
- (R)-3-Hydroxydodecanoyl-[acyl-carrier protein] -> H2O + Trans-Dodec-2-enoyl-[acyl-carrier protein] in the cytosol. 3-hydroxyacyl-[acyl-carrier-protein] dehydratase (n-C12:0) (EC 4.2.1.59), no gene assigned.
- H+ + Nicotinamide adenine dinucleotide - reduced + Trans-Dodec-2-enoyl-[acyl-carrier protein] -> Dodecanoyl-ACP (n-C12:0ACP) + Nicotinamide adenine dinucleotide in the cytosol. Enoyl-[acyl-carrier-protein] reductase (NADH) (n-C12:0) (EC 2.3.1.-), encoded by ipdC [WP_085251144_1].
- Dodecanoyl-ACP (n-C12:0ACP) + H+ + Malonyl-[acyl-carrier protein] -> 3-Oxotetradecanoyl-[acyl-carrier protein] + Acyl carrier protein + CO2 in the cytosol. 3-oxoacyl-[acyl-carrier-protein] synthase (n-C14:0) (EC 2.3.1.86), encoded by WP_085252840.1.
- 3-Oxotetradecanoyl-[acyl-carrier protein] + H+ + Nicotinamide adenine dinucleotide phosphate - reduced <-> (R)-3-Hydroxytetradecanoyl-[acyl-carrier protein] + Nicotinamide adenine dinucleotide phosphate in the cytosol. 3-oxoacyl-[acyl-carrier-protein] reductase (n-C14:0) (EC 2.3.1.86), encoded by WP_085249595.1 or AADZ78_RS23255 [WP_085250631_1] or AADZ78_RS23000 [WP_085250676_1] or AADZ78_RS02055 [WP_085251619_1] or AADZ78_RS24425 [WP_085252605_1] or AADZ78_RS01460 [WP_085252759_1].
- (R)-3-Hydroxytetradecanoyl-[acyl-carrier protein] -> H2O + Trans-Tetradec-2-enoyl-[acyl-carrier protein] in the cytosol. 3-hydroxyacyl-[acyl-carrier-protein] dehydratase (n-C14:0) (EC 4.2.1.59), no gene assigned.
- H+ + Nicotinamide adenine dinucleotide - reduced + Trans-Tetradec-2-enoyl-[acyl-carrier protein] -> Myristoyl-ACP (n-C14:0ACP) + Nicotinamide adenine dinucleotide in the cytosol. Enoyl-[acyl-carrier-protein] reductase (NADH) (n-C14:0) (EC 2.3.1.-), encoded by ipdC [WP_085251144_1].
- H+ + Malonyl-[acyl-carrier protein] + Myristoyl-ACP (n-C14:0ACP) -> 3-Oxohexadecanoyl-[acyl-carrier protein] + Acyl carrier protein + CO2 in the cytosol. 3-oxoacyl-[acyl-carrier-protein] synthase (n-C16:0) (EC 2.3.1.86), encoded by WP_085252840.1.
- 3-Oxohexadecanoyl-[acyl-carrier protein] + H+ + Nicotinamide adenine dinucleotide phosphate - reduced <-> R-3-hydroxypalmitoyl-[acyl-carrier protein] + Nicotinamide adenine dinucleotide phosphate in the cytosol. 3-oxoacyl-[acyl-carrier-protein] reductase (n-C16:0) (EC 2.3.1.86), encoded by WP_085249595.1 or AADZ78_RS23255 [WP_085250631_1] or AADZ78_RS23000 [WP_085250676_1] or AADZ78_RS02055 [WP_085251619_1] or AADZ78_RS24425 [WP_085252605_1] or AADZ78_RS01460 [WP_085252759_1].
- R-3-hydroxypalmitoyl-[acyl-carrier protein] -> H2O + Trans-Hexadec-2-enoyl-[acyl-carrier protein] in the cytosol. 3-hydroxyacyl-[acyl-carrier-protein] dehydratase (n-C16:0) (EC 4.2.1.59), no gene assigned.
- H+ + Nicotinamide adenine dinucleotide - reduced + Trans-Hexadec-2-enoyl-[acyl-carrier protein] -> Nicotinamide adenine dinucleotide + Palmitoyl-ACP (n-C16:0ACP) in the cytosol. Enoyl-[acyl-carrier-protein] reductase (NADH) (n-C16:0) (EC 1.3.1.9), encoded by ipdC [WP_085251144_1].
- H+ + Malonyl-[acyl-carrier protein] + Palmitoyl-ACP (n-C16:0ACP) -> 3-Oxooctadecanoyl-[acyl-carrier protein] + Acyl carrier protein + CO2 in the cytosol. 3-oxoacyl-[acyl-carrier-protein] synthase (n-C18:0) (EC 2.3.1.41), encoded by WP_085252840.1.
- 3-Oxooctadecanoyl-[acyl-carrier protein] + H+ + Nicotinamide adenine dinucleotide phosphate - reduced <-> (R)-3-Hydroxyoctadecanoyl-[acyl-carrier protein] + Nicotinamide adenine dinucleotide phosphate in the cytosol. 3-oxoacyl-[acyl-carrier-protein] reductase (n-C18:0) (EC 1.1.1.100), encoded by WP_085249595.1 or AADZ78_RS23255 [WP_085250631_1] or AADZ78_RS23000 [WP_085250676_1] or AADZ78_RS02055 [WP_085251619_1] or AADZ78_RS24425 [WP_085252605_1] or AADZ78_RS01460 [WP_085252759_1].
- (R)-3-Hydroxyoctadecanoyl-[acyl-carrier protein] -> H2O + Trans-octadec-2-enoyl-[acyl-carrier protein] in the cytosol. 3-hydroxyacyl-[acyl-carrier-protein] dehydratase (n-C18:0) (EC 4.2.1.61), no gene assigned.
- H+ + Nicotinamide adenine dinucleotide - reduced + Trans-octadec-2-enoyl-[acyl-carrier protein] -> Nicotinamide adenine dinucleotide + Octadecanoyl-ACP (n-C18:0ACP) in the cytosol. Enoyl-[acyl-carrier-protein] reductase (NADH) (n-C18:0) (EC 1.3.1.9), encoded by ipdC [WP_085251144_1].
- Trans-Dec-2-enoyl-[acyl-carrier protein] <-> Cis-dec-3-enoyl-[acyl-carrier protein] (n-C10:1) in the cytosol. Trans-2-decenoyl-ACP isomerase, no gene assigned.
- Cis-dec-3-enoyl-[acyl-carrier protein] (n-C10:1) + H+ + Malonyl-[acyl-carrier protein] -> 3-oxo-cis-dodec-5-enoyl-[acyl-carrier protein] + Acyl carrier protein + CO2 in the cytosol. 3-oxoacyl-[acyl-carrier-protein] synthase (n-C12:1) (EC 2.3.1.41), encoded by WP_085252840.1.
- 3-oxo-cis-dodec-5-enoyl-[acyl-carrier protein] + H+ + Nicotinamide adenine dinucleotide phosphate - reduced -> (R)-3-hydroxy-cis-dodec-5-enoyl-[acyl-carrier protein] + Nicotinamide adenine dinucleotide phosphate in the cytosol. 3-oxoacyl-[acyl-carrier-protein] reductase (n-C12:1) (EC 1.1.1.100), encoded by WP_085249595.1 or AADZ78_RS23255 [WP_085250631_1] or AADZ78_RS23000 [WP_085250676_1] or AADZ78_RS02055 [WP_085251619_1] or AADZ78_RS24425 [WP_085252605_1] or AADZ78_RS01460 [WP_085252759_1].
- (R)-3-hydroxy-cis-dodec-5-enoyl-[acyl-carrier protein] -> H2O + Trans-3-cis-5-dodecenoyl-[acyl-carrier protein] in the cytosol. 3-hydroxyacyl-[acyl-carrier-protein] dehydratase (n-C12:1) (EC 4.2.1.61), no gene assigned.
- H+ + Nicotinamide adenine dinucleotide - reduced + Trans-3-cis-5-dodecenoyl-[acyl-carrier protein] -> Cis-dodec-5-enoyl-[acyl-carrier protein] (n-C12:1) + Nicotinamide adenine dinucleotide in the cytosol. Enoyl-[acyl-carrier-protein] reductase (NADH) (n-C12:1) (EC 1.3.1.9), encoded by ipdC [WP_085251144_1].
- Cis-dodec-5-enoyl-[acyl-carrier protein] (n-C12:1) + H+ + Malonyl-[acyl-carrier protein] -> 3-oxo-cis-myristol-7-eoyl-[acyl-carrier protein] + Acyl carrier protein + CO2 in the cytosol. 3-oxoacyl-[acyl-carrier-protein] synthase (n-C14:1) (EC 2.3.1.41), encoded by WP_085252840.1.
- 3-oxo-cis-myristol-7-eoyl-[acyl-carrier protein] + H+ + Nicotinamide adenine dinucleotide phosphate - reduced -> (R)-3-hydroxy-cis-myristol-7-eoyl-[acyl-carrier protein] + Nicotinamide adenine dinucleotide phosphate in the cytosol. 3-oxoacyl-[acyl-carrier-protein] reductase (n-C14:1) (EC 1.1.1.100), encoded by WP_085249595.1 or AADZ78_RS23255 [WP_085250631_1] or AADZ78_RS23000 [WP_085250676_1] or AADZ78_RS02055 [WP_085251619_1] or AADZ78_RS24425 [WP_085252605_1] or AADZ78_RS01460 [WP_085252759_1].
- (R)-3-hydroxy-cis-myristol-7-eoyl-[acyl-carrier protein] -> H2O + Trans-3-cis-7-myristoleoyl-[acyl-carrier protein] in the cytosol. 3-hydroxyacyl-[acyl-carrier-protein] dehydratase (n-C14:1) (EC 4.2.1.61), no gene assigned.
- H+ + Nicotinamide adenine dinucleotide - reduced + Trans-3-cis-7-myristoleoyl-[acyl-carrier protein] -> Nicotinamide adenine dinucleotide + Cis-tetradec-7-enoyl-[acyl-carrier protein] (n-C14:1) in the cytosol. Enoyl-[acyl-carrier-protein] reductase (NADH) (n-C14:1) (EC 1.3.1.9), encoded by ipdC [WP_085251144_1].
- H+ + Malonyl-[acyl-carrier protein] + Cis-tetradec-7-enoyl-[acyl-carrier protein] (n-C14:1) -> 3-oxo-cis-palm-9-eoyl-[acyl-carrier protein] + Acyl carrier protein + CO2 in the cytosol. 3-oxoacyl-[acyl-carrier-protein] synthase (n-C16:1) (EC 2.3.1.41), encoded by WP_085252840.1.
- 3-oxo-cis-palm-9-eoyl-[acyl-carrier protein] + H+ + Nicotinamide adenine dinucleotide phosphate - reduced -> (R)-3-hydroxy-cis-palm-9-eoyl-[acyl-carrier protein] + Nicotinamide adenine dinucleotide phosphate in the cytosol. 3-oxoacyl-[acyl-carrier-protein] reductase (n-C16:1) (EC 1.1.1.100), encoded by WP_085249595.1 or AADZ78_RS23255 [WP_085250631_1] or AADZ78_RS23000 [WP_085250676_1] or AADZ78_RS02055 [WP_085251619_1] or AADZ78_RS24425 [WP_085252605_1] or AADZ78_RS01460 [WP_085252759_1].
- (R)-3-hydroxy-cis-palm-9-eoyl-[acyl-carrier protein] -> H2O + Trans-3-cis-9-palmitoleoyl-[acyl-carrier protein] in the cytosol. 3-hydroxyacyl-[acyl-carrier-protein] dehydratase (n-C16:1) (EC 4.2.1.61), no gene assigned.
- H+ + Nicotinamide adenine dinucleotide - reduced + Trans-3-cis-9-palmitoleoyl-[acyl-carrier protein] -> Cis-hexadec-9-enoyl-[acyl-carrier protein] (n-C16:1) + Nicotinamide adenine dinucleotide in the cytosol. Enoyl-[acyl-carrier-protein] reductase (NADH) (n-C16:1) (EC 1.3.1.9), encoded by ipdC [WP_085251144_1].
- H+ + Cis-hexadec-9-enoyl-[acyl-carrier protein] (n-C16:1) + Malonyl-[acyl-carrier protein] -> 3-oxo-cis-vacc-11-enoyl-[acyl-carrier protein] + Acyl carrier protein + CO2 in the cytosol. 3-oxoacyl-[acyl-carrier-protein] synthase (n-C18:1) (EC 2.3.1.179), encoded by WP_085252840.1.
- 3-oxo-cis-vacc-11-enoyl-[acyl-carrier protein] + H+ + Nicotinamide adenine dinucleotide phosphate - reduced -> (R)-3-hydroxy-cis-vacc-11-enoyl-[acyl-carrier protein] + Nicotinamide adenine dinucleotide phosphate in the cytosol. 3-oxoacyl-[acyl-carrier-protein] reductase (n-C18:1) (EC 1.1.1.100), encoded by WP_085249595.1 or AADZ78_RS23255 [WP_085250631_1] or AADZ78_RS23000 [WP_085250676_1] or AADZ78_RS02055 [WP_085251619_1] or AADZ78_RS24425 [WP_085252605_1] or AADZ78_RS01460 [WP_085252759_1].
- (R)-3-hydroxy-cis-vacc-11-enoyl-[acyl-carrier protein] -> H2O + Trans-3-cis-11-vacceoyl-[acyl-carrier protein] in the cytosol. 3-hydroxyacyl-[acyl-carrier-protein] dehydratase (n-C18:1) (EC 4.2.1.61), no gene assigned.
- H+ + Nicotinamide adenine dinucleotide - reduced + Trans-3-cis-11-vacceoyl-[acyl-carrier protein] -> Nicotinamide adenine dinucleotide + Cis-octadec-11-enoyl-[acyl-carrier protein] (n-C18:1) in the cytosol. Enoyl-[acyl-carrier-protein] reductase (NADH) (n-C18:1) (EC 1.3.1.9), encoded by ipdC [WP_085251144_1].
- 2 D-Alanine + ATP <-> ADP + D-Alanyl-D-alanine + H+ + Phosphate in the cytosol. D-alanine-D-alanine ligase (reversible) (EC 6.3.2.4), encoded by AADZ78_RS08245 [WP_085253581_1].
- D-Alanyl-D-alanine + ATP + UDP-N-acetylmuramoyl-L-alanyl-D-gamma-glutamyl-meso-2,6-diaminopimelate -> ADP + H+ + Phosphate + UDP-N-acetylmuramoyl-L-alanyl-D-glutamyl-meso-2,6-diaminopimeloyl-D-alanyl-D-alanine in the cytosol. UDP-N-acetylmuramoyl-L-alanyl-D-glutamyl-meso-2,6-diaminopimeloyl-D-alanyl-D-alanine synthetase (EC 6.3.2.10), encoded by WP_085250549.1.
- Undecaprenyl phosphate + UDP-N-acetylmuramoyl-L-alanyl-D-glutamyl-meso-2,6-diaminopimeloyl-D-alanyl-D-alanine -> Undecaprenyl-diphospho-N-acetylmuramoyl-L-alanyl-D-glutamyl-meso-2,6-diaminopimeloyl-D-alanyl-D-alanine + UMP in the cytosol. Phospho-N-acetylmuramoyl-pentapeptide-transferase (meso-2,6-diaminopimelate) (EC 2.7.8.13), encoded by mraY [WP_085251646_1].
- UDP-N-acetyl-D-glucosamine + Undecaprenyl-diphospho-N-acetylmuramoyl-L-alanyl-D-glutamyl-meso-2,6-diaminopimeloyl-D-alanyl-D-alanine -> H+ + Undecaprenyl-diphospho-N-acetylmuramoyl-(N-acetylglucosamine)-L-ala-D-glu-meso-2,6-diaminopimeloyl-D-ala-D-ala + UDP in the cytosol. UDP-N-acetylglucosamine-N-acetylmuramyl-(pentapeptide)pyrophosphoryl-undecaprenol N-acetylglucosamine transferase (EC 2.4.1.227), encoded by murG [WP_085251649_1].
- Undecaprenyl-diphospho-N-acetylmuramoyl-(N-acetylglucosamine)-L-ala-D-glu-meso-2,6-diaminopimeloyl-D-ala-D-ala [cytosol] <-> Undecaprenyl-diphospho-N-acetylmuramoyl-(N-acetylglucosamine)-L-ala-D-glu-meso-2,6-diaminopimeloyl-D-ala-D-ala [extracellular space]. PBP substrate translocator, encoded by AADZ78_RS13580 [WP_085249349_1].
- Ethanolamine -> Acetaldehyde + Ammonium in the cytosol. Ethanolamine ammonia-lyase (EC 4.3.1.7), encoded by eutC [WP_085249913_1] and AADZ78_RS28545 [WP_085249914_1].
- ATP [cytosol] + Coenzyme A [cytosol] + Decanoate (n-C10:0) [periplasm] + H+ [periplasm] -> AMP [cytosol] + Decanoyl-CoA (n-C10:0CoA) [cytosol] + H+ [cytosol] + Diphosphate [cytosol]. Fatty-acid-CoA ligase (decanoate transport via vectoral Co-A coupling), encoded by AADZ78_RS18535 [WP_085249534_1] or AADZ78_RS23500 [WP_085250589_1] or AADZ78_RS22860 [WP_085250728_1] or fadD3 [WP_085251156_1] or fadD8 [WP_085251544_1] or AADZ78_RS02790 [WP_085252149_1] or WP_085252350.1 or AADZ78_RS20325 [WP_085253134_1].
- ATP [cytosol] + Coenzyme A [cytosol] + Dodecanoate (n-C12:0) [periplasm] + H+ [periplasm] -> AMP [cytosol] + Dodecanoyl-CoA (n-C12:0CoA) [cytosol] + H+ [cytosol] + Diphosphate [cytosol]. Fatty-acid-CoA ligase (dodecanoate transport via vectoral Co-A coupling), encoded by AADZ78_RS18535 [WP_085249534_1] or AADZ78_RS23500 [WP_085250589_1] or AADZ78_RS22860 [WP_085250728_1] or fadD3 [WP_085251156_1] or fadD8 [WP_085251544_1] or AADZ78_RS02790 [WP_085252149_1] or WP_085252350.1 or AADZ78_RS20325 [WP_085253134_1].
- ATP [cytosol] + Coenzyme A [cytosol] + H+ [periplasm] + Tetradecanoate (n-C14:0) [periplasm] -> AMP [cytosol] + H+ [cytosol] + Diphosphate [cytosol] + Tetradecanoyl-CoA (n-C14:0CoA) [cytosol]. Fatty-acid-CoA ligase (tetradecanoate transport via vectoral Co-A coupling), encoded by AADZ78_RS18535 [WP_085249534_1] or AADZ78_RS23500 [WP_085250589_1] or AADZ78_RS22860 [WP_085250728_1] or fadD3 [WP_085251156_1] or fadD8 [WP_085251544_1] or AADZ78_RS02790 [WP_085252149_1] or WP_085252350.1 or AADZ78_RS20325 [WP_085253134_1].
- H2O + Tetradecanoyl-CoA (n-C14:0CoA) -> Coenzyme A + H+ + Tetradecanoate (n-C14:0) in the cytosol. Fatty-acid-CoA thioesterase (tetradecanoate) (EC 3.1.2.2), encoded by AADZ78_RS12030 [WP_085249479_1].
- ATP [cytosol] + Coenzyme A [cytosol] + H+ [periplasm] + Tetradecenoate (n-C14:1) [periplasm] -> AMP [cytosol] + H+ [cytosol] + Diphosphate [cytosol] + Tetradecenoyl-CoA (n-C14:1CoA) [cytosol]. Fatty-acid-CoA ligase (tetradecenoate transport via vectoral Co-A coupling), encoded by AADZ78_RS18535 [WP_085249534_1] or AADZ78_RS23500 [WP_085250589_1] or AADZ78_RS22860 [WP_085250728_1] or fadD3 [WP_085251156_1] or fadD8 [WP_085251544_1] or AADZ78_RS02790 [WP_085252149_1] or WP_085252350.1.
- ATP [cytosol] + Coenzyme A [cytosol] + H+ [periplasm] + Hexadecanoate (n-C16:0) [periplasm] -> AMP [cytosol] + H+ [cytosol] + Palmitoyl-CoA (n-C16:0CoA) [cytosol] + Diphosphate [cytosol]. Fatty-acid-CoA ligase (hexadecanoate transport via vectoral Co-A coupling), encoded by AADZ78_RS18535 [WP_085249534_1] or AADZ78_RS23500 [WP_085250589_1] or AADZ78_RS22860 [WP_085250728_1] or fadD3 [WP_085251156_1] or fadD8 [WP_085251544_1] or AADZ78_RS02790 [WP_085252149_1] or WP_085252350.1 or AADZ78_RS20325 [WP_085253134_1].
- H2O + Palmitoyl-CoA (n-C16:0CoA) -> Coenzyme A + H+ + Hexadecanoate (n-C16:0) in the cytosol. Fatty-acid-CoA thioesterase (hexadecanoate) (EC 3.1.2.22), encoded by AADZ78_RS12030 [WP_085249479_1].
- ATP [cytosol] + Coenzyme A [cytosol] + H+ [periplasm] + Hexadecenoate (n-C16:1) [periplasm] -> AMP [cytosol] + H+ [cytosol] + Hexadecenoyl-CoA (n-C16:1CoA) [cytosol] + Diphosphate [cytosol]. Fatty-acid-CoA ligase (hexadecenoate transport via vectoral Co-A coupling), encoded by AADZ78_RS18535 [WP_085249534_1] or AADZ78_RS23500 [WP_085250589_1] or AADZ78_RS22860 [WP_085250728_1] or fadD3 [WP_085251156_1] or fadD8 [WP_085251544_1] or AADZ78_RS02790 [WP_085252149_1] or WP_085252350.1.
- ATP [cytosol] + Coenzyme A [cytosol] + H+ [periplasm] + Octadecanoate (n-C18:0) [periplasm] -> AMP [cytosol] + H+ [cytosol] + Diphosphate [cytosol] + Stearoyl-CoA (n-C18:0CoA) [cytosol]. Fatty-acid-CoA ligase (octadecanoate transport via vectoral Co-A coupling), encoded by AADZ78_RS18535 [WP_085249534_1] or AADZ78_RS23500 [WP_085250589_1] or AADZ78_RS22860 [WP_085250728_1] or fadD3 [WP_085251156_1] or fadD8 [WP_085251544_1] or AADZ78_RS02790 [WP_085252149_1] or WP_085252350.1.
- H2O + Stearoyl-CoA (n-C18:0CoA) -> Coenzyme A + H+ + Octadecanoate (n-C18:0) in the cytosol. Fatty-acid-CoA thioesterase (octadecanoate) (EC 3.1.2.2), encoded by AADZ78_RS12030 [WP_085249479_1].
- ATP [cytosol] + Coenzyme A [cytosol] + H+ [periplasm] + Octadecenoate (n-C18:1) [periplasm] -> AMP [cytosol] + H+ [cytosol] + Octadecenoyl-CoA (n-C18:1CoA) [cytosol] + Diphosphate [cytosol]. Fatty-acid-CoA ligase (octadecenoate transport via vectoral Co-A coupling), encoded by AADZ78_RS18535 [WP_085249534_1] or AADZ78_RS23500 [WP_085250589_1] or AADZ78_RS22860 [WP_085250728_1] or fadD3 [WP_085251156_1] or fadD8 [WP_085251544_1] or AADZ78_RS02790 [WP_085252149_1] or WP_085252350.1.
- ATP [cytosol] + Coenzyme A [cytosol] + H+ [periplasm] + Hexanoate (n-C6:0) [periplasm] -> AMP [cytosol] + H+ [cytosol] + Hexanoyl-CoA (n-C6:0CoA) [cytosol] + Diphosphate [cytosol]. Fatty-acid-CoA ligase (hexanoate transport via vectoral Co-A coupling), encoded by AADZ78_RS18535 [WP_085249534_1] or AADZ78_RS23500 [WP_085250589_1] or AADZ78_RS22860 [WP_085250728_1] or fadD3 [WP_085251156_1] or fadD8 [WP_085251544_1] or AADZ78_RS02790 [WP_085252149_1] or WP_085252350.1 or AADZ78_RS20325 [WP_085253134_1].
- ATP [cytosol] + Coenzyme A [cytosol] + H+ [periplasm] + Octanoate (n-C8:0) [periplasm] -> AMP [cytosol] + H+ [cytosol] + Octanoyl-CoA (n-C8:0CoA) [cytosol] + Diphosphate [cytosol]. Fatty-acid-CoA ligase (octanoate transport via vectoral Co-A coupling), encoded by AADZ78_RS18535 [WP_085249534_1] or AADZ78_RS23500 [WP_085250589_1] or AADZ78_RS22860 [WP_085250728_1] or fadD3 [WP_085251156_1] or fadD8 [WP_085251544_1] or AADZ78_RS02790 [WP_085252149_1] or WP_085252350.1 or AADZ78_RS20325 [WP_085253134_1].
- H2O + Octanoyl-CoA (n-C8:0CoA) -> Coenzyme A + H+ + Octanoate (n-C8:0) in the cytosol. Fatty-acid-CoA thioesterase (octanoate), no gene assigned.
- Acetyl-CoA + D-Glucosamine 1-phosphate -> N-Acetyl-D-glucosamine 1-phosphate + Coenzyme A + H+ in the cytosol. Glucosamine-1-phosphate N-acetyltransferase (EC 2.3.1.157), encoded by glmU [WP_085250939_1].
- N-Acetyl-D-glucosamine 1-phosphate + H+ + UTP -> Diphosphate + UDP-N-acetyl-D-glucosamine in the cytosol. UDP-N-acetylglucosamine diphosphorylase (EC 2.7.7.23), encoded by glmU [WP_085250939_1].
- Phosphoenolpyruvate + UDP-N-acetyl-D-glucosamine -> Phosphate + UDP-N-acetyl-3-O-(1-carboxyvinyl)-D-glucosamine in the cytosol. UDP-N-acetylglucosamine 1-carboxyvinyltransferase (EC 2.5.1.7), encoded by murA [WP_085252708_1].
- H+ + Nicotinamide adenine dinucleotide phosphate - reduced + UDP-N-acetyl-3-O-(1-carboxyvinyl)-D-glucosamine -> Nicotinamide adenine dinucleotide phosphate + UDP-N-acetylmuramate in the cytosol. UDP-N-acetylenolpyruvoylglucosamine reductase (EC 1.3.1.98), encoded by AADZ78_RS03665 [WP_085248323_1].
- L-Alanine + ATP + UDP-N-acetylmuramate -> ADP + H+ + Phosphate + UDP-N-acetylmuramoyl-L-alanine in the cytosol. UDP-N-acetylmuramoyl-L-alanine synthetase (EC 6.3.2.8), encoded by murC [WP_085251650_1].
- ATP + D-Glutamate + UDP-N-acetylmuramoyl-L-alanine -> ADP + H+ + Phosphate + UDP-N-acetylmuramoyl-L-alanyl-D-glutamate in the cytosol. UDP-N-acetylmuramoyl-L-alanyl-D-glutamate synthetase (EC 6.3.2.9), encoded by murD [WP_085251647_1].
- Meso-2,6-Diaminoheptanedioate + ATP + UDP-N-acetylmuramoyl-L-alanyl-D-glutamate -> ADP + H+ + Phosphate + UDP-N-acetylmuramoyl-L-alanyl-D-gamma-glutamyl-meso-2,6-diaminopimelate in the cytosol. UDP-N-acetylmuramoyl-L-alanyl-D-glutamyl-meso-2,6-diaminopimelate synthetase (EC 6.3.2.13), encoded by AADZ78_RS16360 [WP_085250548_1] or AADZ78_RS25880 [WP_085252809_1].
- CTP + D-Glucose 1-phosphate + H+ <-> Diphosphate + CDP-glucose in the cytosol. Alpha-D-glucose cytidylyltransferase (EC 2.7.7.33), no gene assigned.
- CDP-glucose -> H2O + CDP-4-dehydro-6-deoxy-D-glucose in the cytosol. CDP glucose 4 6 dehydratase (EC 4.2.1.45), no gene assigned.
- H+ + Nicotinamide adenine dinucleotide - reduced + CDP-4-dehydro-6-deoxy-D-glucose -> H2O + Nicotinamide adenine dinucleotide + CDP-4-dehydro-3-6-dideoxy-D-glucose in the cytosol. CDP 4 dehydro 6 deoxyglucose reductase, no gene assigned.
- H+ + Nicotinamide adenine dinucleotide - reduced + CDP-4-dehydro-3-6-dideoxy-D-glucose -> Nicotinamide adenine dinucleotide + CDP-abequose in the cytosol. CDP abequose synthase, no gene assigned.
- DTTP + D-Glucose 1-phosphate + H+ -> DTDPglucose + Diphosphate in the cytosol. Glucose-1-phosphate thymidylyltransferase (EC 2.7.7.24), encoded by rfbA [WP_085252775_1].
- DTDPglucose -> DTDP-4-dehydro-6-deoxy-D-glucose + H2O in the cytosol. DTDPglucose 4,6-dehydratase (EC 4.2.1.46), encoded by WP_085249661.1 or rfbB [WP_085249864_1] or AADZ78_RS11355 [WP_085252220_1] or wzt [WP_085252425_1] or AADZ78_RS20435 [WP_085253151_1].
- DTDP-4-dehydro-6-deoxy-D-glucose -> DTDP-4-dehydro-6-deoxy-L-mannose in the cytosol. DTDP-4-dehydrorhamnose 3,5-epimerase (EC 5.1.3.13), encoded by rfbC [WP_085249863_1].
- DTDP-4-dehydro-6-deoxy-L-mannose + H+ + Nicotinamide adenine dinucleotide phosphate - reduced -> DTDP-L-rhamnose + Nicotinamide adenine dinucleotide phosphate in the cytosol. DTDP-4-dehydrorhamnose reductase (EC 1.1.1.133), encoded by WP_085251003.1.
- D-Glucose 1-phosphate + H+ + UTP -> Diphosphate + UDPglucose in the cytosol. UTP-glucose-1-phosphate uridylyltransferase (irreversible) (EC 2.7.7.9), encoded by AADZ78_RS21845 [WP_085253236_1].
- H2O + 2 Nicotinamide adenine dinucleotide + UDPglucose -> 3 H+ + 2 Nicotinamide adenine dinucleotide - reduced + UDP-D-glucuronate in the cytosol. UDPglucose 6-dehydrogenase (EC 1.1.1.22), encoded by AADZ78_RS03810 [WP_085248371_1] or AADZ78_RS02520 [WP_085248462_1] or AADZ78_RS11350 [WP_085252219_1].
- D-Fructose 6-phosphate + L-Glutamine -> D-Glucosamine 6-phosphate + L-Glutamate in the cytosol. Glutamine-fructose-6-phosphate transaminase (EC 2.6.1.16), encoded by glmS [WP_085249891_1].
- D-Glucosamine 1-phosphate <-> D-Glucosamine 6-phosphate in the cytosol. Phosphoglucosamine mutase (EC 5.4.2.10), no gene assigned.
- D-Glutamate <-> L-Glutamate in the cytosol. Glutamate racemase (EC 5.1.1.3), encoded by murI [WP_085251727_1].
- H2O + 1D-myo-Inositol 1-phosphate -> Myo-Inositol + Phosphate in the cytosol. Myo-inositol 1-phosphatase (EC 3.1.3.25), encoded by AADZ78_RS09520 [WP_085248701_1] or AADZ78_RS11950 [WP_085251894_1].
- Acetyl-CoA + Undecaprenyl diphosphate galactose-rhamnose-mannose-abequose -> Coenzyme A + Undecaprenyl diphosphate galactose-rhamnose-mannose-abequose-acetyl in the cytosol. O-antigen Acetyl-Transferase, no gene assigned.
- H2O + Undecaprenyl diphosphate -> H+ + Phosphate + Undecaprenyl phosphate in the cytosol. Undecaprenyl-diphosphatase, encoded by AADZ78_RS16220 [WP_085251667_1].
- GDP-D-mannose + H2O -> GMP + 2 H+ + D-Mannose 1-phosphate in the cytosol. GDP-mannose phyrophosphatase (EC 3.6.1.21), no gene assigned.
- GDP + H+ + D-Mannose 1-phosphate -> GDP-D-mannose + Phosphate in the cytosol. Mannose-1-phosphate guanylyltransferase (GDP) (EC 2.7.7.22), encoded by manB [WP_085251001_1].

Genes: WP_085249595.1, AADZ78_RS23255, AADZ78_RS23000, AADZ78_RS02055, AADZ78_RS24425, AADZ78_RS01460, WP_085252840.1, AADZ78_RS08245, ipdC, eutC, AADZ78_RS28545, AADZ78_RS12030, AADZ78_RS18535, AADZ78_RS23500, AADZ78_RS22860, fadD3, fadD8, AADZ78_RS02790, WP_085252350.1, AADZ78_RS20325, glmU, rfbA, AADZ78_RS21845, glmS, murI, manB, AADZ78_RS09520, AADZ78_RS11950, mraY, rfbC, WP_085251003.1, WP_085249661.1, rfbB, AADZ78_RS11355, wzt, AADZ78_RS20435, AADZ78_RS16360, AADZ78_RS25880, AADZ78_RS13580, murA, murG, murD, murC, AADZ78_RS03665, AADZ78_RS16220, AADZ78_RS03810, AADZ78_RS02520, AADZ78_RS11350, WP_085250549.1